Thiamine metabolism - Microbulbifer spongiae
KEGG pathway mspn00730
Organism: Microbulbifer spongiae (Prokaryotes > Bacteria > other Gammaproteobacteria > Microbulbifer)
Genes are placed on KEGG's reference pathway by orthology. The organism may not use every step.
Only part of this genome's gene assignments is listed here.
Class: Metabolism > Metabolism of cofactors and vitamins

## Thiamine biosynthesis, prokaryotes, AIR (+ DXP/tyrosine) => TMP/TPP (module M00127, partly present)
1) Sulfur-carrier protein => Adenylyl-[sulfur-carrier protein]. Reaction R07459.
2) Adenylyl-[sulfur-carrier protein] => Thiocarboxy-[sulfur-carrier protein]. [Enzyme]-S-sulfanylcysteine + Adenylyl-[sulfur-carrier protein] + Reduced acceptor <=> AMP + Thiocarboxy-[sulfur-carrier protein] + [Enzyme]-cysteine + Acceptor (R07461, EC 2.8.1.4). Catalysed by tRNA uracil 4-sulfurtransferase: thiI (M8T91_16395).
3) New starting compound: L-Tyrosine => Iminoglycine. Reaction R10246.
4) 1-Deoxy-D-xylulose 5-phosphate + Iminoglycine + Thiocarboxy-[sulfur-carrier protein] => 2-[(2R,5Z)-2-Carboxy-4-methylthiazol-5(2H)-ylidene]ethyl phosphate. Reaction R10247.
5) 2-[(2R,5Z)-2-Carboxy-4-methylthiazol-5(2H)-ylidene]ethyl phosphate => 2-(2-Carboxy-4-methylthiazol-5-yl)ethyl phosphate. Reaction R09977.
6) New starting compound: Aminoimidazole ribotide => 4-Amino-2-methyl-5-(phosphooxymethyl)pyrimidine. Aminoimidazole ribotide + S-Adenosyl-L-methionine <=> 4-Amino-2-methyl-5-(phosphooxymethyl)pyrimidine + 5'-Deoxyadenosine + L-Methionine + Formate + CO (R03472, EC 4.1.99.17). Catalysed by phosphomethylpyrimidine synthase: thiC (M8T91_06155).
7) 4-Amino-2-methyl-5-(phosphooxymethyl)pyrimidine => 4-Amino-5-hydroxymethyl-2-methylpyrimidine diphosphate. ATP + 4-Amino-2-methyl-5-(phosphooxymethyl)pyrimidine <=> ADP + 4-Amino-5-hydroxymethyl-2-methylpyrimidine diphosphate (R04509, EC 2.7.4.7). Catalysed by hydroxymethylpyrimidine kinase / phosphomethylpyrimidine kinase / thiamine-phosphate diphosphorylase: thiE (M8T91_06175).
8) 4-Amino-5-hydroxymethyl-2-methylpyrimidine diphosphate + 2-(2-Carboxy-4-methylthiazol-5-yl)ethyl phosphate => Thiamin monophosphate. 4-Amino-5-hydroxymethyl-2-methylpyrimidine diphosphate + 2-(2-Carboxy-4-methylthiazol-5-yl)ethyl phosphate <=> Thiamin monophosphate + Diphosphate + CO2 (R10712, EC 2.5.1.3). Catalysed by hydroxymethylpyrimidine kinase / phosphomethylpyrimidine kinase / thiamine-phosphate diphosphorylase: thiE.
9) Thiamin monophosphate => Thiamin diphosphate. ATP + Thiamin monophosphate <=> ADP + Thiamin diphosphate (R00617, EC 2.7.4.16). Catalysed by thiamine-monophosphate kinase: thiL (M8T91_02865).

## Thiamine salvage pathway, HMP/HET => TMP (module M00899, partly present)
1) 5-(2-Hydroxyethyl)-4-methylthiazole => 4-Methyl-5-(2-phosphooxyethyl)thiazole. Reaction R04448.
2) New starting compound: 4-Amino-5-hydroxymethyl-2-methylpyrimidine => 4-Amino-2-methyl-5-(phosphooxymethyl)pyrimidine. ATP + 4-Amino-5-hydroxymethyl-2-methylpyrimidine <=> ADP + 4-Amino-2-methyl-5-(phosphooxymethyl)pyrimidine (R03471, EC 2.7.1.49). Catalysed by hydroxymethylpyrimidine kinase / phosphomethylpyrimidine kinase / thiamine-phosphate diphosphorylase: thiE.
3) 4-Amino-2-methyl-5-(phosphooxymethyl)pyrimidine => 4-Amino-5-hydroxymethyl-2-methylpyrimidine diphosphate. Reaction R04509 (thiE), as in step 7 of module M00127.
4) 4-Amino-5-hydroxymethyl-2-methylpyrimidine diphosphate + 4-Methyl-5-(2-phosphooxyethyl)thiazole => Thiamin monophosphate. 4-Amino-5-hydroxymethyl-2-methylpyrimidine diphosphate + 4-Methyl-5-(2-phosphooxyethyl)thiazole <=> Diphosphate + Thiamin monophosphate (R03223, EC 2.5.1.3). Catalysed by hydroxymethylpyrimidine kinase / phosphomethylpyrimidine kinase / thiamine-phosphate diphosphorylase: thiE.

## Further reactions
* Glycine => Iminoglycine. Glycine + Oxygen <=> Iminoglycine + Hydrogen peroxide (R07463, EC 1.4.3.19). Catalysed by glycine oxidase: thiO (M8T91_06160).
* Thiamin monophosphate => Thiamine. Thiamin monophosphate + H2O <=> Thiamine + Orthophosphate (R02135, EC 3.1.3.100). Catalysed by ribosome biogenesis GTPase / thiamine phosphate phosphatase: rsgA (M8T91_00795).
* Thiamin diphosphate => Thiamin monophosphate. Thiamin diphosphate + H2O <=> Thiamin monophosphate + Orthophosphate (R00615, EC 3.6.1.-). Catalysed by ribosome biogenesis GTPase / thiamine phosphate phosphatase: rsgA.
* Thiamin diphosphate => Thiamin triphosphate. Thiamin diphosphate + ADP <=> Thiamin triphosphate + AMP (R11319, EC 2.7.4.3). Catalysed by adenylate kinase: adk (M8T91_08195).
* D-Glyceraldehyde 3-phosphate + Pyruvate => 1-Deoxy-D-xylulose 5-phosphate. Pyruvate + D-Glyceraldehyde 3-phosphate <=> 1-Deoxy-D-xylulose 5-phosphate + CO2 (R05636, EC 2.2.1.7). Catalysed by 1-deoxy-D-xylulose-5-phosphate synthase: dxs (M8T91_02915).
